Organism: Sphingomonas sabuli. Proteins placed by automatic annotation (unreviewed entries).

Sub-pathway: IMP from 5-formamido-1-(5-phospho-D-ribosyl)imidazole-4-carboxamide
Step 1 of 1: IMP cyclohydrolase (EC 3.5.4.10); phosphoribosylaminoimidazolecarboxamide formyltransferase (EC 2.1.2.3). Genes: purH (H8M03_08485, A0A7G9L0C1)
  IMP + H2O = 5-formamido-1-(5-phospho-D-ribosyl)imidazole-4-carboxamide [RHEA:18445]
  (6R)-10-formyltetrahydrofolate + 5-amino-1-(5-phospho-beta-D-ribosyl)imidazole-4-carboxamide = 5-formamido-1-(5-phospho-D-ribosyl)imidazole-4-carboxamide + (6S)-5,6,7,8-tetrahydrofolate [RHEA:22192]

Sub-pathway: N(1)-(5-phospho-D-ribosyl)glycinamide from 5-phospho-alpha-D-ribose 1-diphosphate
Step 1 of 2: amidophosphoribosyltransferase (EC 2.4.2.14). Genes: purF (H8M03_11775, A0A7G9L210)
  5-phospho-beta-D-ribosylamine + L-glutamate + diphosphate = 5-phospho-alpha-D-ribose 1-diphosphate + L-glutamine + H2O [RHEA:14905]
Step 2 of 2: phosphoribosylamine--glycine ligase (EC 6.3.4.13). Genes: purD (H8M03_10145, A0A7G9L169)
  5-phospho-beta-D-ribosylamine + glycine + ATP = N(1)-(5-phospho-beta-D-ribosyl)glycinamide + ADP + phosphate + H(+) [RHEA:17453]

Sub-pathway: N(2)-formyl-N(1)-(5-phospho-D-ribosyl)glycinamide from N(1)-(5-phospho-D-ribosyl)glycinamide (10-formyl THF route)
Step 1 of 1: phosphoribosylglycinamide formyltransferase 1 (EC 2.1.2.2). Genes: purN (H8M03_04600, A0A7G9L4R2)
  N(1)-(5-phospho-beta-D-ribosyl)glycinamide + (6R)-10-formyltetrahydrofolate = N(2)-formyl-N(1)-(5-phospho-beta-D-ribosyl)glycinamide + (6S)-5,6,7,8-tetrahydrofolate + H(+) [RHEA:15053]

Sub-pathway: N(2)-formyl-N(1)-(5-phospho-D-ribosyl)glycinamide from N(1)-(5-phospho-D-ribosyl)glycinamide (formate route)
Step 1 of 1: phosphoribosylglycinamide formyltransferase 2 (EC 6.3.1.21). Genes: purT (H8M03_08350, A0A7G9L094)
  N(1)-(5-phospho-beta-D-ribosyl)glycinamide + formate + ATP = N(2)-formyl-N(1)-(5-phospho-beta-D-ribosyl)glycinamide + ADP + phosphate + H(+) [RHEA:24829]

Sub-pathway: 5-amino-1-(5-phospho-D-ribosyl)imidazole from N(2)-formyl-N(1)-(5-phospho-D-ribosyl)glycinamide
Step 1 of 2: phosphoribosylformylglycinamidine synthase (EC 6.3.5.3). Genes: purL (H8M03_10985, A0A7G9L1L7), purS (H8M03_05030, A0A7G9L4Y9)
  N(2)-formyl-N(1)-(5-phospho-beta-D-ribosyl)glycinamide + L-glutamine + ATP + H2O = 2-formamido-N(1)-(5-O-phospho-beta-D-ribosyl)acetamidine + L-glutamate + ADP + phosphate + H(+) [RHEA:17129]
Step 1 of 2: phosphoribosylformylglycinamidine synthase (EC 6.3.5.3); glutaminase (EC 3.5.1.2). Genes: purQ (H8M03_05035, A0A7G9L4Z0)
  N(2)-formyl-N(1)-(5-phospho-beta-D-ribosyl)glycinamide + L-glutamine + ATP + H2O = 2-formamido-N(1)-(5-O-phospho-beta-D-ribosyl)acetamidine + L-glutamate + ADP + phosphate + H(+) [RHEA:17129]
  L-glutamine + H2O = L-glutamate + NH4(+) [RHEA:15889]
Step 2 of 2: phosphoribosylformylglycinamidine cyclo-ligase (EC 6.3.3.1). Genes: purM (H8M03_04595, A0A7G9L4R1)
  2-formamido-N(1)-(5-O-phospho-beta-D-ribosyl)acetamidine + ATP = 5-amino-1-(5-phospho-beta-D-ribosyl)imidazole + ADP + phosphate + H(+) [RHEA:23032]

Sub-pathway: 5-amino-1-(5-phospho-D-ribosyl)imidazole-4-carboxylate from 5-amino-1-(5-phospho-D-ribosyl)imidazole (N5-CAIR route)
Step 1 of 2: 5-(carboxyamino)imidazole ribonucleotide synthase (EC 6.3.4.18). Genes: purK (H8M03_08300, A0A7G9L085)
  5-amino-1-(5-phospho-beta-D-ribosyl)imidazole + hydrogencarbonate + ATP = 5-carboxyamino-1-(5-phospho-D-ribosyl)imidazole + ADP + phosphate + 2 H(+) [RHEA:19317]
Step 2 of 2: 5-(carboxyamino)imidazole ribonucleotide mutase (EC 5.4.99.18). Genes: purE (H8M03_08305, A0A7G9L086)
  5-carboxyamino-1-(5-phospho-D-ribosyl)imidazole + H(+) = 5-amino-1-(5-phospho-D-ribosyl)imidazole-4-carboxylate [RHEA:13193]

Sub-pathway: 5-amino-1-(5-phospho-D-ribosyl)imidazole-4-carboxamide from 5-amino-1-(5-phospho-D-ribosyl)imidazole-4-carboxylate
Step 1 of 2: phosphoribosylaminoimidazolesuccinocarboxamide synthase (EC 6.3.2.6). Genes: purC (H8M03_12525, A0A7G9L2D9)
  5-amino-1-(5-phospho-D-ribosyl)imidazole-4-carboxylate + L-aspartate + ATP = (2S)-2-[5-amino-1-(5-phospho-beta-D-ribosyl)imidazole-4-carboxamido]succinate + ADP + phosphate + 2 H(+) [RHEA:22628]
Step 2 of 2: adenylosuccinate lyase (EC 4.3.2.2). Genes: H8M03_04170 (A0A7G9L4I5)
  N(6)-(1,2-dicarboxyethyl)-AMP = fumarate + AMP [RHEA:16853]
  (2S)-2-[5-amino-1-(5-phospho-beta-D-ribosyl)imidazole-4-carboxamido]succinate = 5-amino-1-(5-phospho-beta-D-ribosyl)imidazole-4-carboxamide + fumarate [RHEA:23920]

Pathway: IMP biosynthesis via de novo pathway (purine metabolism) in Sphingomonas sabuli.
